Propanoyl-CoA degradation in Rhodovulum strictum

Class: Metabolic intermediate metabolism. Proteins placed by automatic annotation (unreviewed entries).

Sub-pathway: succinyl-CoA from propanoyl-CoA
Step 1 of 3: propionyl-CoA carboxylase (EC 6.4.1.3). Genes: GH815_10775 (A0A844BND7)
  propanoyl-CoA + hydrogencarbonate + ATP = (S)-methylmalonyl-CoA + ADP + phosphate + H(+) [RHEA:23720]
